Sulfoquinovose metabolism - Citrobacter sp. TSA-1
KEGG pathway cib00566
Organism: Citrobacter sp. TSA-1 (Prokaryotes > Bacteria > Enterobacteria > Citrobacter)
Genes are placed on KEGG's reference pathway by orthology. The organism may not use every step.

## Sulfoquinovose degradation, sulfoglycolytic Embden-Meyerhof pathway, beta-sulfoquinovose => (S)-DHPS (module M01049, complete in this genome)
1) 6-Sulfo-beta-D-quinovose <=> 6-Deoxy-6-sulfo-D-fructose (R10765, EC 5.3.1.31). Catalysed by sulfoquinovose isomerase: yihS (HF677_022985).
2) 6-Deoxy-6-sulfo-D-fructose => 6-Deoxy-6-sulfo-D-fructose 1-phosphate. ATP + 6-Deoxy-6-sulfo-D-fructose <=> ADP + 6-Deoxy-6-sulfo-D-fructose 1-phosphate (R10970, EC 2.7.1.184). Catalysed by sulfofructose kinase: HF677_022970.
3) 6-Deoxy-6-sulfo-D-fructose 1-phosphate => (2S)-3-Sulfolactaldehyde. 6-Deoxy-6-sulfo-D-fructose 1-phosphate <=> Glycerone phosphate + (2S)-3-Sulfolactaldehyde (R10760, EC 4.1.2.57). Catalysed by sulfofructosephosphate aldolase: yihT (HF677_022980).
4) (2S)-3-Sulfolactaldehyde => (2S)-2,3-Dihydroxypropane-1-sulfonate. (2S)-2,3-Dihydroxypropane-1-sulfonate + NAD+ <=> (2S)-3-Sulfolactaldehyde + NADH + H+ (R10719, EC 1.1.1.373). Catalysed by 4-hydroxybutyrate dehydrogenase / sulfolactaldehyde 3-reductase: yihU (HF677_022975).

## Further reactions
- (2R)-3-Sulfolactate <=> 3-Sulfopyruvate. (2R)-3-Sulfolactate + NAD+ <=> 3-Sulfopyruvate + NADH + H+ (R07136, EC 1.1.1.37). Catalysed by malate dehydrogenase: mdh (HF677_002240).

## Other genes on the map
- HF677_022995: alpha-glucosidase [K15922; EC 3.2.1.199]

## Modules complete in this genome
- Sulfoquinovose degradation, sulfoglycolytic Embden-Meyerhof pathway, beta-sulfoquinovose => (S)-DHPS (M01049)
